Pyrimidine degradation in Faecalibaculum rodentium ALO17

Genome GCF_001564455.1 (Erysipelotrichia); 5 of 7 orthologous groups present.

- PncA, Ureidoacrylate amidohydrolase (COG1335; EC 3.5.1.110): aalo17_RS08380 (WP_067558152.1, 220 aa)
  (1) (Z)-3-ureidoacrylate + H2O + H(+) = (Z)-3-aminoacrylate + NH4(+) + CO2. (2) (Z)-2-methylureidoacrylate + H2O + H(+) = (Z)-2-methylaminoacrylate + NH4(+) + CO2
- RidA, Enamine deaminase RidA (COG0251; EC 3.5.99.10): aalo17_RS04695 (WP_067556187.1, 136 aa), aalo17_RS10505 (WP_067560241.1, 124 aa)
  (1) 2-iminobutanoate + H2O = 2-oxobutanoate + NH4(+). (2) 2-iminopropanoate + H2O = pyruvate + NH4(+)
- NfnB, Malonic semialdehyde reductase (COG0778; EC 1.1.1.298): aalo17_RS00220 (WP_067553998.1, 168 aa), aalo17_RS01220 (WP_067554495.1, 178 aa), aalo17_RS02165 (WP_067555006.1, 170 aa)
  3-hydroxypropanoate + NADP(+) = 3-oxopropanoate + NADPH + H(+)
- RutF, NADH-flavin reductase (COG1853; EC 1.5.1.42): aalo17_RS00530 (WP_067554135.1, 186 aa), aalo17_RS03300 (WP_067555574.1, 160 aa), aalo17_RS03530 (WP_067555684.1, 204 aa)
  FMNH2 + NAD(+) = FMN + NADH + 2 H(+)
- UraA, Xanthine/uracil permease (COG2233): aalo17_RS02585 (WP_082743197.1, 444 aa)
Not found in this genome: SsuD (COG2141), YdfG (COG4221)
